One subsystem of EMBL GEMs Clostridium tetani E88 Massachusetts substr E88, a genome-scale metabolic model of Clostridium tetani E88 Massachusetts substr E88: 86 reactions and 46 genes.
The model file names no subsystems; reactions are grouped by the subsystem or pathway that their identifiers have in BiGG, VMH, KEGG or MetaCyc, so a group may be only a fragment of its pathway.

reaction | equation | compartment | EC | gene rule | PMID
Adenylate kinase | AMP + ATP <=> 2 ADP | cytosol | 2.7.4.3 | CTC_RS13265 [WP_011100701_1] | -
Ap4A synthetase | 2 ATP + H+ => P1,P4-Bis(5'-adenosyl) tetraphosphate + Diphosphate | cytosol | 2.7.7 | lysS [WP_011098529_1] | -
Ap4A hydrolase | P1,P4-Bis(5'-adenosyl) tetraphosphate + H2O => 2 ADP + 2 H+ | cytosol | 3.6.1.41 | - | -
ATP amine hydrolysis (spontaneous) | ATP + H+ + H2O => ITP + Ammonium | cytosol | 3.5.4.18 | none (spontaneous) | -
Nucleoside-triphosphatase (ITP) | H2O + ITP => H+ + IDP + Phosphate | cytosol | 3.6.1.5 | rsgA [WP_011099457_1] | -
Nucleoside triphosphate pyrophosphorylase (itp) | H2O + ITP => H+ + IMP + Diphosphate | cytosol | 3.6.1.8 | rdgB [WP_011100522_1] or yabN [WP_035110642_1] | -
5'-nucleotidase (IMP) | H2O + IMP => Inosine + Phosphate | cytosol | 3.1.3.5 | surE [WP_011098471_1] | -
Inosine hydrolase | H2O + Inosine => Hypoxanthine + D-Ribose | cytosol | 3.2.2.8 | WP_011098860.1 | -
Hypoxanthine dehydrogenase | H2O + Hypoxanthine + NAD+ => H+ + NADH + Xanthine | cytosol | 1.17.1.4 | CTC_RS09650 [WP_011100055_1] | -
Purine-nucleoside phosphorylase (Xanthosine) | Phosphate + Xanthosine <=> Alpha-D-Ribose 1-phosphate + Xanthine | cytosol | 2.4.2.1 | deoD [WP_011099609_1] or CTC_RS07935 [WP_011099742_1] | -
Purine-nucleoside phosphorylase (Adenosine) | Adenosine + Phosphate <=> Adenine + Alpha-D-Ribose 1-phosphate | cytosol | 2.4.2.1 | deoD [WP_011099609_1] or CTC_RS07935 [WP_011099742_1] | -
Adenine phosphoribosyltransferase | Adenine + 5-Phospho-alpha-D-ribose 1-diphosphate => AMP + Diphosphate | cytosol | 2.4.2.8 | CTC_RS11340 [WP_011100349_1] or purR [WP_035110646_1] | -
Purine-nucleoside phosphorylase (Deoxyadenosine) | Deoxyadenosine + Phosphate <=> 2-Deoxy-D-ribose 1-phosphate + Adenine | cytosol | 2.4.2.1 | deoD [WP_011099609_1] or CTC_RS07935 [WP_011099742_1] | -
Deoxyuridine phosphorylase | Deoxyuridine + Phosphate <=> 2-Deoxy-D-ribose 1-phosphate + Uracil | cytosol | 2.4.2.4 | CTC_RS07935 [WP_011099742_1] or CTC_RS10225 [WP_035124548_1] | -
Purine-nucleoside phosphorylase (Deoxyguanosine) | Deoxyguanosine + Phosphate <=> 2-Deoxy-D-ribose 1-phosphate + Guanine | cytosol | 2.4.2.4 | deoD [WP_011099609_1] or CTC_RS07935 [WP_011099742_1] | -
Purine-nucleoside phosphorylase (Deoxyinosine) | Deoxyinosine + Phosphate <=> 2-Deoxy-D-ribose 1-phosphate + Hypoxanthine | cytosol | 2.4.2.4 | deoD [WP_011099609_1] or CTC_RS07935 [WP_011099742_1] | -
Thymidine phosphorylase | Phosphate + Thymidine <=> 2-Deoxy-D-ribose 1-phosphate + Thymine | cytosol | 2.4.2.4 | CTC_RS10225 [WP_035124548_1] | -
Hypoxanthine phosphoribosyltransferase (Hypoxanthine) | Hypoxanthine + 5-Phospho-alpha-D-ribose 1-diphosphate => IMP + Diphosphate | cytosol | 2.4.2.8 | hpt [WP_011098522_1] or hpt [WP_035109009_1] | -
Purine-nucleoside phosphorylase (Inosine) | Inosine + Phosphate <=> Hypoxanthine + Alpha-D-Ribose 1-phosphate | cytosol | 2.4.2.15 | deoD [WP_011099609_1] or CTC_RS07935 [WP_011099742_1] | -
Purine-nucleoside phosphorylase (Guanosine) | Guanosine + Phosphate <=> Guanine + Alpha-D-Ribose 1-phosphate | cytosol | 2.4.2.15 | deoD [WP_011099609_1] or CTC_RS07935 [WP_011099742_1] | -
Guanine phosphoribosyltransferase | Guanine + 5-Phospho-alpha-D-ribose 1-diphosphate => GMP + Diphosphate | cytosol | 2.4.2.8 | hpt [WP_011098522_1] or hpt [WP_035109009_1] | -
Guanylate kinase (GMP:ATP) | ATP + GMP <=> ADP + GDP | cytosol | 2.7.4.8 | gmk [WP_011099447_1] | -
5'-nucleotidase (GMP) | GMP + H2O => Guanosine + Phosphate | cytosol | 3.1.3.5 | surE [WP_011098471_1] or CTC_RS10215 [WP_011100155_1] | -
Pyrimidine-nucleoside phosphorylase (uracil) | Phosphate + Uridine <=> Alpha-D-Ribose 1-phosphate + Uracil | cytosol | 2.4.2.3 | CTC_RS10225 [WP_035124548_1] | -
Dihydrouracil dehydrogenase (NAD) | 5,6-dihydrouracil + NAD+ <=> H+ + NADH + Uracil | cytosol | 1.3.1.1 | CTC_RS04060 [WP_011099077_1] and preA [WP_011099078_1] | -
Uracil phosphoribosyltransferase | 5-Phospho-alpha-D-ribose 1-diphosphate + Uracil => Diphosphate + UMP | cytosol | 2.4.2.9 | upp [WP_011098621_1] or pyrR [WP_035109593_1] | -
5'-nucleotidase (UMP) | H2O + UMP => Phosphate + Uridine | cytosol | 3.1.3.5 | surE [WP_011098471_1] or CTC_RS09895 [WP_011100097_1] or CTC_RS10215 [WP_011100155_1] | -
Uridine kinase  ATPUridine | ATP + Uridine => ADP + H+ + UMP | cytosol | 2.7.1.48 | CTC_RS01745 [WP_011098654_1] or udk [WP_011099309_1] | -
UMP kinase | ATP + UMP <=> ADP + UDP | cytosol | 2.7.4.4 | pyrH [WP_011099492_1] | -
Uridine kinase (GTP:Uridine) | GTP + Uridine => GDP + H+ + UMP | cytosol | 2.7.1.48 | CTC_RS01745 [WP_011098654_1] or udk [WP_011099309_1] | -
Xanthine dehydrogenase | H2O + NAD+ + Xanthine => H+ + NADH + Urate | cytosol | 1.17.1.4 | CTC_RS09650 [WP_011100055_1] | -
Xanthine phosphoribosyltransferase | 5-Phospho-alpha-D-ribose 1-diphosphate + Xanthine => Diphosphate + Xanthosine 5'-phosphate | cytosol | 2.4.2.8 | CTC_RS12215 [WP_035108871_1] | -
5'-nucleotidase (XMP) | H2O + Xanthosine 5'-phosphate => Phosphate + Xanthosine | cytosol | 3.1.3.5 | surE [WP_011098471_1] or CTC_RS10215 [WP_011100155_1] | -
Xanthosine hydrolase | H2O + Xanthosine => D-Ribose + Xanthine | cytosol | 3.2.2.1 | WP_011098860.1 | -
Cytosine deaminase | Cytosine + H+ + H2O => Ammonium + Uracil | cytosol | 3.5.4.1 | CTC_RS00145 [WP_011098405_1] or codA [WP_011100058_1] | -
Cytidylate kinase (CMP) | ATP + CMP <=> ADP + CDP | cytosol | 2.7.4.25 | cmk [WP_011099541_1] | -
Ribonucleoside-diphosphate reductase (CDP) | CDP + Reduced thioredoxin => DCDP + H2O + Oxidized thioredoxin | cytosol | 1.17.4.1 | CTC_RS02880 [WP_011098857_1] | -
Cytidylate kinase (dCMP) | ATP + DCMP <=> ADP + DCDP | cytosol | 2.7.4.25 | cmk [WP_011099541_1] | -
Diguanylate cyclase | 2 GTP => 2 Diphosphate + Cyclic diguanosine monophosphate | cytosol | - | CTC_RS03515 [WP_011098974_1] or CTC_RS04165 [WP_011099096_1] or CTC_RS07705 [WP_011099699_1] or CTC_RS09140 [WP_011099955_1] or WP_011100017.1 or CTC_RS10035 [WP_035109204_1] or WP_078688057.1 | -
GTP amine hydrolysis (spontaneous) | GTP + H+ + H2O => Ammonium + XTP | cytosol | - | none (spontaneous) | -
Nucleoside triphosphate pyrophosphorylase (xtp) | H2O + XTP => H+ + Diphosphate + Xanthosine 5'-phosphate | cytosol | 3.6.1.66 | rdgB [WP_011100522_1] | -
Linear diguanylate phosphodiesterase | H2O + 5-Phosphoguanylyl(3->5)guanosine => 2 GMP + H+ | cytosol | - | - | -
Nucleoside-diphosphate kinase (ATP:UDP) | ATP + UDP <=> ADP + UTP | cytosol | 2.7.4.6 | - | -
Nucleoside triphosphate pyrophosphorylase (utp) | H2O + UTP => H+ + Diphosphate + UMP | cytosol | 3.6.1.8 | yabN [WP_035110642_1] | -
Ribonucleoside triphosphate reductase  UTP | Reduced thioredoxin + UTP => DUTP + H2O + Oxidized thioredoxin | cytosol | 1.17.4.2 | CTC_RS01240 [WP_011098569_1] or CTC_RS04430 [WP_035110201_1] | -
DUTP diphosphatase | DUTP + H2O => DUMP + H+ + Diphosphate | cytosol | 3.6.1.23 | dut [WP_011099441_1] | -
5'-nucleotidase (dUMP) | DUMP + H2O => Deoxyuridine + Phosphate | cytosol | 3.1.3.89 | surE [WP_011098471_1] or CTC_RS09895 [WP_011100097_1] or CTC_RS10215 [WP_011100155_1] | -
Deoxyuridine kinase (ATP:Deoxyuridine) | ATP + Deoxyuridine => ADP + DUMP + H+ | cytosol | 2.7.1.21 | CTC_RS01485 [WP_035110951_1] | -
Thymidylate synthase | DUMP + 5,10-Methylenetetrahydrofolate => 7,8-Dihydrofolate + DTMP | cytosol | 2.1.1.45 | thyX [WP_035125448_1] | -
DTMP kinase | ATP + DTMP <=> ADP + DTDP | cytosol | 2.7.4.9 | CTC_RS01040 [WP_011098537_1] | -
Nucleoside-diphosphate kinase (ATP:dTDP) | ATP + DTDP <=> ADP + DTTP | cytosol | 2.7.4.6 | - | -
Nucleoside triphosphate pyrophosphorylase (dttp) | DTTP + H2O => DTMP + H+ + Diphosphate | cytosol | 3.6.1.19 | yabN [WP_035110642_1] | -
5'-nucleotidase (dTMP) | DTMP + H2O => Phosphate + Thymidine | cytosol | 3.1.3.89 | surE [WP_011098471_1] or CTC_RS09895 [WP_011100097_1] or CTC_RS10215 [WP_011100155_1] | -
Thymidine kinase (ATP:thymidine) | ATP + Thymidine => ADP + DTMP + H+ | cytosol | 2.7.1.21 | CTC_RS01485 [WP_035110951_1] | -
Uridylate kinase (dUMP) | ATP + DUMP <=> ADP + DUDP | cytosol | 2.7.4.9 | pyrH [WP_011099492_1] | -
Nicotinate-nucleotide adenylyltransferase | ATP + H+ + Nicotinate D-ribonucleotide <=> Deamino-NAD+ + Diphosphate | cytosol | 2.7.7.18 | nadD [WP_011100214_1] | -
5'-nucleotidase (CMP) | CMP + H2O => Cytidine + Phosphate | cytosol | 3.1.3.91 | surE [WP_011098471_1] or CTC_RS10215 [WP_011100155_1] | -
Cytidine deaminase | Cytidine + H+ + H2O => Ammonium + Uridine | cytosol | 3.5.4.5 | WP_035110351.1 | -
ATP:cytidine 5'-phosphotransferase | ATP + Cytidine => ADP + CMP + H+ | cytosol | 2.7.1.48 | udk [WP_011099309_1] | -
Cytidine kinase (GTP) | Cytidine + GTP => CMP + GDP + H+ | cytosol | 2.7.1.48 | CTC_RS01745 [WP_011098654_1] or udk [WP_011099309_1] | -
5'-nucleotidase (AMP) | AMP + H2O => Adenosine + Phosphate | cytosol | 3.1.3.5 | surE [WP_011098471_1] or CTC_RS10215 [WP_011100155_1] | -
Nucleoside-triphosphatase (GTP) | GTP + H2O => GDP + H+ + Phosphate | cytosol | 3.6.5.6 | rsgA [WP_011099457_1] | -
Nucleoside-triphosphatase (CTP) | CTP + H2O => CDP + H+ + Phosphate | cytosol | 3.6.1.5 | rsgA [WP_011099457_1] | -
Nucleoside triphosphate pyrophosphorylase (gtp) | GTP + H2O => GMP + H+ + Diphosphate | cytosol | 3.6.1.8 | yabN [WP_035110642_1] | -
Nucleoside triphosphate pyrophosphorylase (ctp) | CTP + H2O => CMP + H+ + Diphosphate | cytosol | 3.6.1.8 | yabN [WP_035110642_1] | -
Nucleoside triphosphate pyrophosphorylase (atp) | ATP + H2O => AMP + H+ + Diphosphate | cytosol | 3.6.1.8 | yabN [WP_035110642_1] | -
Pyruvate kinase(3) | GDP + H+ + Phosphoenolpyruvate => GTP + Pyruvate | cytosol | 2.7.1.40 | - | -
Ribonucleoside-diphosphate reductase (ADP) | ADP + Reduced thioredoxin => DADP + H2O + Oxidized thioredoxin | cytosol | 1.17.4.1 | CTC_RS02880 [WP_011098857_1] | -
Deoxyadenylate kinase | ATP + DAMP <=> ADP + DADP | cytosol | 2.7.4.3 | CTC_RS06135 [WP_011099436_1] or CTC_RS13265 [WP_011100701_1] | -
Ribonucleoside-diphosphate reductase (GDP) | GDP + Reduced thioredoxin => DGDP + H2O + Oxidized thioredoxin | cytosol | 1.17.4.1 | CTC_RS02880 [WP_011098857_1] | -
Deoxyguanylate kinase (dGMP:ATP) | ATP + DGMP <=> ADP + DGDP | cytosol | 2.7.4.8 | gmk [WP_011099447_1] | -
Ribonucleoside-diphosphate reductase (UDP) | Reduced thioredoxin + UDP => DUDP + H2O + Oxidized thioredoxin | cytosol | 1.17.4.1 | CTC_RS02880 [WP_011098857_1] | -
Ribonucleoside triphosphate reductase  ATP | ATP + Reduced thioredoxin => DATP + H2O + Oxidized thioredoxin | cytosol | 1.17.4.2 | CTC_RS01240 [WP_011098569_1] or CTC_RS04430 [WP_035110201_1] | -
DATP amine hydrolysis (spontaneous) | DATP + H+ + H2O => DITP + Ammonium | cytosol | - | none (spontaneous) | -
Nucleoside triphosphate pyrophosphorylase (ditp) | DITP + H2O => DIMP + H+ + Diphosphate | cytosol | 3.6.1.66 | rdgB [WP_011100522_1] or yabN [WP_035110642_1] | -
5'-nucleotidase (dIMP) | DIMP + H2O => Deoxyinosine + Phosphate | cytosol | - | - | -
Nucleoside triphosphate pyrophosphorylase (datp) | DATP + H2O => DAMP + H+ + Diphosphate | cytosol | 3.6.1.19 | yabN [WP_035110642_1] | -
5'-nucleotidase (dAMP) | DAMP + H2O => Deoxyadenosine + Phosphate | cytosol | 3.1.3.89 | surE [WP_011098471_1] or CTC_RS10215 [WP_011100155_1] | -
Ribonucleoside triphosphate reductase  GTP | GTP + Reduced thioredoxin => DGTP + H2O + Oxidized thioredoxin | cytosol | 1.17.4.2 | CTC_RS01240 [WP_011098569_1] or CTC_RS04430 [WP_035110201_1] | -
Nucleoside triphosphate pyrophosphorylase (dgtp) | DGTP + H2O => DGMP + H+ + Diphosphate | cytosol | 3.6.1.19 | yabN [WP_035110642_1] | -
5'-nucleotidase (dGMP) | DGMP + H2O => Deoxyguanosine + Phosphate | cytosol | 3.1.3.89 | surE [WP_011098471_1] or CTC_RS10215 [WP_011100155_1] | -
Nucleoside triphosphate tripolyhydrolase | DGTP + H2O => Deoxyguanosine + Inorganic triphosphate | cytosol | 3.1.5.1 | CTC_RS10320 [WP_035109141_1] | -
Ribonucleoside triphosphate reductase  CTP | CTP + Reduced thioredoxin => DCTP + H2O + Oxidized thioredoxin | cytosol | 1.17.4.2 | CTC_RS01240 [WP_011098569_1] or CTC_RS04430 [WP_035110201_1] | -
Nucleoside triphosphate pyrophosphorylase (dctp) | DCTP + H2O => DCMP + H+ + Diphosphate | cytosol | 3.6.1.65 | yabN [WP_035110642_1] | -
5'-nucleotidase (dCMP) | DCMP + H2O => Deoxycytidine + Phosphate | cytosol | 3.1.3.89 | surE [WP_011098471_1] or CTC_RS10215 [WP_011100155_1] | -
Deoxycytidine deaminase | Deoxycytidine + H+ + H2O => Deoxyuridine + Ammonium | cytosol | 3.5.4.5 | WP_035110351.1 | -

Subsystem: Nucleotide Salvage Pathway